Alanine biosynthesis III

Organism: Pisum sativum
Source: Plant Reactome R-PSA-1119319; GO: alanine biosynthetic process (GO:0006523)

Inferred computationally, by protein orthology, from the curated rice pathway; names of forms and residue numbers follow that pathway's proteins.

Parent pathway: Amino acid biosynthesis

Steps:

Step 1. Conversion of L-Cys to L-Ala
Inputs: a protein L-cysteine + L-Cys
Outputs: L-Ala + a protein-S-sulfanylcysteine
Location: mitochondrial matrix
Catalysed by: Psat2g172800, cysteine desulfurase activity (EC 2.8.1.7)
Where:
  L-Cys = L-cysteine zwitterion
  L-Ala = L-alanine zwitterion

Members (1): Psat2g172800